Aminosugar metabolism in Lachnospiraceae nov ERR1022343
Subsystem of AGORA2 Lachnospiraceae nov ERR1022343, a genome-scale metabolic model of Lachnospiraceae nov ERR1022343, version 2.01. It holds 11 reactions and 13 genes.
Reactions are grouped by the subsystem they have in other AGORA2 strains.

1. N-Acetylglucosamine-6-Phosphate Deacetylase, EC 3.5.1.25
   N-acetyl-D-glucosamine 6-phosphate(2-) + H2O -> Acetate + D-Glucosamine 6-phosphate  (cytoplasm)
   Genes: ERR1022343.contigs.RAST.CDS.1793

2. Glucosamine-6-Phosphate Deaminase, EC 3.5.99.6
   D-Glucosamine 6-phosphate + H2O -> D-Fructose 6-phosphate + Ammonium  (cytoplasm)
   Genes: ERR1022343.contigs.RAST.CDS.499 or ERR1022343.contigs.RAST.CDS.2880

3. Glutamine-Fructose-6-Phosphate Transaminase, EC 2.6.1.16
   D-Fructose 6-phosphate + L-glutamine -> D-Glucosamine 6-phosphate + L-glutamate  (cytoplasm)
   Genes: ERR1022343.contigs.RAST.CDS.250

4. Hexosaminidase, EC 3.2.1.52
   N,N-diacetylchitobiose + H2O <-> 2 N-acetyl-D-glucosamine  (cytoplasm)
   Genes: ERR1022343.contigs.RAST.CDS.2636

5. N-Acetylglucosamine 2-Epimerase, EC 5.1.3.8
   N-acetyl-D-glucosamine <-> N-acetyl-D-mannosamine  (cytoplasm)
   Genes: ERR1022343.contigs.RAST.CDS.2962

6. UDP-N-Acetylglucosamine Diphosphorylase, EC 2.7.7.23
   N-Acetyl-D-glucosamine 1-phosphate + H+ + UTP -> Diphosphate + UDP-N-acetyl-alpha-D-glucosamine(2-)  (cytoplasm)
   Genes: unknown gene and ERR1022343.contigs.RAST.CDS.2300

7. UDP-N-acetylglucosamine 2-epimerase, EC 5.1.3.14
   UDP-N-acetyl-alpha-D-glucosamine(2-) <-> UDP-N-acetyl-D-mannosamine  (cytoplasm)

8. beta-1,4-N-acetylmannosaminyltransferase, EC 2.4.1.187
   UDP-N-acetyl-D-mannosamine + Undecaprenyl diphospho N-acetyl-glucosamine <-> N-Acetyl-beta-D-mannosaminyl-1,4-N-acetyl-D- glucosaminyldiphosphoundecaprenol + H+ + UDP  (cytoplasm)
   Genes: ERR1022343.contigs.RAST.CDS.2860

9. UDP-N-Acetylglucosamine 4-Epimerase, EC 5.1.3.7
   UDP-N-acetyl-alpha-D-glucosamine(2-) <-> UDP-N-acetyl-D-galactosamine(2-)  (cytoplasm)
   Genes: ERR1022343.contigs.RAST.CDS.459 or ERR1022343.contigs.RAST.CDS.1236

10. UDP-N-acetylglucosamine 1-carboxyvinyltransferase (EC 2.5.1.7)
   Phosphoenolpyruvate + UDP-N-acetyl-alpha-D-glucosamine(2-) <-> phosphate + UDP-N-acetyl-3-O-(1-carboxyvinyl)-D-glucosamine  (cytoplasm)
   Genes: ERR1022343.contigs.RAST.CDS.975 or ERR1022343.contigs.RAST.CDS.254

11. UDPgalactopyranose mutase, EC 5.4.99.9
   UDP-D-galactose(2-) -> UDP-D-galacto-1,4-furanose  (cytoplasm)
   Genes: ERR1022343.contigs.RAST.CDS.2065

Genes: ERR1022343.contigs.RAST.CDS.2962, ERR1022343.contigs.RAST.CDS.1793, ERR1022343.contigs.RAST.CDS.2636, ERR1022343.contigs.RAST.CDS.499, ERR1022343.contigs.RAST.CDS.2880, ERR1022343.contigs.RAST.CDS.250, ERR1022343.contigs.RAST.CDS.2860, ERR1022343.contigs.RAST.CDS.459, ERR1022343.contigs.RAST.CDS.1236, ERR1022343.contigs.RAST.CDS.975, ERR1022343.contigs.RAST.CDS.254, ERR1022343.contigs.RAST.CDS.2300, ERR1022343.contigs.RAST.CDS.2065